# Cell wall organisation > hemicellulose > xyloglucan > biosynthesis

Organism: Miscanthus sinensis
Source: MapMan bin assignment (PLAZA 5.0)

Cell wall organisation > hemicellulose > xyloglucan > biosynthesis > 1,4-beta-glucan synthase (CSLC) (11):
- Misin01G072000
- Misin02G053200
- Misin03G172100
- Misin04G032000
- Misin04G184200
- Misin05G282900
- Misin06G274400
- Misin07G149500
- Misin16G197500
- Misin17G197000
- MisinT351100

Cell wall organisation > hemicellulose > xyloglucan > biosynthesis > 1,6-alpha-xylosyltransferase (XXT) (9):
Misin01G388400 Misin02G370100 Misin02G370200 Misin02G375000 Misin06G045900 Misin07G352600 Misin08G152500 Misin14G038400 Misin15G049200

Cell wall organisation > hemicellulose > xyloglucan > biosynthesis > 1,2-alpha-fucosyltransferase (FUT) (46):
Misin08G118900 MisinT369700 Misin07G503700 Misin12G098200 Misin18G091300 Misin18G089300 Misin19G088700 Misin11G147100 MisinT121500 Misin19G089100 Misin07G504100 Misin07G503800 Misin07G117200 Misin03G202100 Misin07G117300 Misin13G091400 Misin19G089300 Misin19G089200 Misin08G119000 Misin08G299700 Misin18G089400 Misin08G299600 Misin08G299500 Misin04G208000 Misin07G504200
Misin19G089000 Misin04G025600 Misin12G098100 Misin19G095400 Misin08G299800 Misin19G088900 Misin19G088800 Misin11G101700 Misin07G504000 Misin04G038400 Misin04G037900 Misin04G038200 Misin18G091700 Misin07G117800 Misin18G091600 Misin11G101600 Misin08G299400 Misin04G025800 Misin18G091400 Misin19G088600 Misin03G023500

Cell wall organisation > hemicellulose > xyloglucan > biosynthesis > galactosyltransferase (XLT2) (4):
- Misin11G191000
- Misin11G191100
- Misin12G198000
- Misin12G198100

Identifier: 21.2.1.1
Parent bin: Cell wall organisation > hemicellulose > xyloglucan
Child terms with annotated genes: Cell wall organisation > hemicellulose > xyloglucan > biosynthesis > 1,4-beta-glucan synthase (CSLC) (11); Cell wall organisation > hemicellulose > xyloglucan > biosynthesis > 1,6-alpha-xylosyltransferase (XXT) (9); Cell wall organisation > hemicellulose > xyloglucan > biosynthesis > 1,2-alpha-fucosyltransferase (FUT) (46); Cell wall organisation > hemicellulose > xyloglucan > biosynthesis > galactosyltransferase (XLT2) (4)
